Pathway: Peroxisome - Mycobacterium antarcticum
KEGG pathway myq04146
Organism: Mycobacterium antarcticum (Prokaryotes > Bacteria > Actinomycetota > Mycolicibacterium)
Genes are placed on KEGG's reference pathway by orthology. The organism may not use every step.
Only part of this genome's gene assignments is listed here.
Class: Cellular Processes > Transport and catabolism

Genes:
  icd (TUM20985_45460): isocitrate dehydrogenase [NADP] [K00031; EC 1.1.1.42]
  TUM20985_45050: AMP-dependent synthetase [K01897; EC 6.2.1.3]
  nudC (TUM20985_43300): NAD+ diphosphatase [K03426; EC 3.6.1.22]
  katA (TUM20985_04610): catalase [K03781; EC 1.11.1.6]
  sodC (TUM20985_51190): superoxide dismutase, Cu-Zn family [K04565; EC 1.15.1.1]
